Tricarboxylic acid cycle in Pelagibaculum spongiae

Class: Carbohydrate metabolism. Proteins placed by automatic annotation (unreviewed entries).

Sub-pathway: isocitrate from oxaloacetate
Step 1 of 2: citrate synthase (unknown stereospecificity) (EC 2.3.3.16); citrate (Si)-synthase (EC 2.3.3.1). Genes: gltA (DC094_09760, A0A2V1H0J9)
  oxaloacetate + acetyl-CoA + H2O = citrate + CoA + H(+) [RHEA:16845]
Step 1 of 2: citrate synthase (unknown stereospecificity) (EC 2.3.3.16); citrate (Si)-synthase (EC 2.3.3.1); 2-methylcitrate synthase (EC 2.3.3.5). Genes: DC094_11995 (A0A2V1H032)
  oxaloacetate + acetyl-CoA + H2O = citrate + CoA + H(+) [RHEA:16845]
  propanoyl-CoA + oxaloacetate + H2O = (2S,3S)-2-methylcitrate + CoA + H(+) [RHEA:23780]
Step 2 of 2: aconitate hydratase (EC 4.2.1.3); 2-methylisocitrate dehydratase (EC 4.2.1.99). Genes: acnB (DC094_00515, A0A2V1H0S6)
  citrate = D-threo-isocitrate [RHEA:10336]
  (2S,3R)-3-hydroxybutane-1,2,3-tricarboxylate = 2-methyl-cis-aconitate + H2O [RHEA:17941]

Sub-pathway: succinate from succinyl-CoA (ligase route)
Step 1 of 1: succinate--CoA ligase (ADP-forming) (EC 6.2.1.5); succinate--CoA ligase (GDP-forming) (EC 6.2.1.4). Genes: sucD (DC094_09715, A0A2V1GW81), sucC (DC094_09720, A0A2V1GY70)
  succinate + ATP + CoA = succinyl-CoA + ADP + phosphate [RHEA:17661]
  GTP + succinate + CoA = succinyl-CoA + GDP + phosphate [RHEA:22120]

Sub-pathway: fumarate from succinate (eukaryal route)
Step 1 of 1: succinate dehydrogenase (EC 1.3.5.1). Genes: DC094_09745 (A0A2V1H1M8)
  a quinone + succinate = fumarate + a quinol [RHEA:40523]

Not placed at a step:
Other members. Genes: sdhD (DC094_09750, A0A2V1GV77)
